Ethanoligenens harbinense YUAN-3
================================

Carbohydrate-active enzymes of this genome, by CAZy family (locus or protein name [GenBank protein]).
Taxonomy ID: 663278
Lineage: cellular organisms; Bacteria; Bacillati; Bacillota; Clostridia; Eubacteriales; Oscillospiraceae; Ethanoligenens; Ethanoligenens harbinense
Glycoside Hydrolases (GH) in 41 proteins; GlycosylTransferases (GT) in 48 proteins; Carbohydrate Esterases (CE) in 4 proteins; Carbohydrate-Binding Modules (CBM) in 3 proteins

GH1
  Ethha_0840 [ADU26409.1]
  Ethha_0838 [ADU26407.1]
  Ethha_0897 [ADU26457.1]
  Ethha_1453 [ADU26990.1]
GH2
  Ethha_0755 [ADU26324.1]
  Ethha_0896 [ADU26456.1]
GH8
  Ethha_0885 (fragment) [ADU26447.1]
GH13
  Ethha_0748 [ADU26317.1]
  Ethha_0749 [ADU26318.1]
  Ethha_1307 [ADU26847.1]
  Ethha_1997 [ADU27515.1]
  Ethha_1788 [ADU27313.1]
GH18
  Ethha_1851 [ADU27375.1]
GH23
  Ethha_1582 [ADU27118.1]
  Ethha_2719 [ADU28212.1]
GH24
  Ethha_1314 [ADU26854.1]
  Ethha_2475 [ADU27969.1]
GH25
  Ethha_0010 [ADU25601.1]
  Ethha_0108 [ADU25698.1]
  Ethha_0442 [ADU26027.1]
  Ethha_0481 [ADU26066.1]
  Ethha_1198 [ADU26749.1]
  Ethha_1601 [ADU27136.1]
  Ethha_2750 [ADU28242.1]
  CXQ68_07075 [AVQ96006.1]
GH25+CBM50
  Ethha_1853 [ADU27377.1]
GH31
  Ethha_0743 [ADU26312.1]
GH32
  Ethha_0826 [ADU26395.1]
GH35
  Ethha_0756 [ADU26325.1]
GH36
  Ethha_0898 [ADU26458.1]
  Ethha_1782 [ADU27307.1]
GH68
  Ethha_2381 [ADU27880.1]
GH73
  Ethha_1429 [ADU26966.1]
GH77
  Ethha_2590 [ADU28083.1]
GH113
  Ethha_0908 [ADU26468.1]
GH130
  Ethha_0906 [ADU26466.1]
  Ethha_0904 [ADU26464.1]
GT2
  Ethha_0121 [ADU25709.1]
  Ethha_0853 [ADU26422.1]
  Ethha_1046 [ADU26599.1]
  Ethha_1194 [ADU26745.1]
  Ethha_1735 [ADU27262.1]
  Ethha_1999 [ADU27517.1]
  Ethha_2000 [ADU27518.1]
  Ethha_2010 [ADU27528.1]
  Ethha_2345 [ADU27854.1]
  Ethha_2347 [ADU27856.1]
  Ethha_2414 [ADU27911.1]
  Ethha_2523 [ADU28016.1]
  Ethha_2526 [ADU28019.1]
  Ethha_2547 [ADU28040.1]
  Ethha_0123 [ADU25711.1]
  Ethha_0450 [ADU26035.1]
  Ethha_1540 [ADU27076.1]
  Ethha_1542 [ADU27078.1]
  Ethha_1543 [ADU27079.1]
  Ethha_2343 [ADU27852.1]
  Ethha_0451 [ADU26036.1]
  CXQ68_04580 (fragment) [AVQ95572.1]
GT2+GTnc
  Ethha_1533 [ADU27069.1]
  Ethha_1534 [ADU27070.1]
GT4
  Ethha_0673 [ADU26242.1]
  Ethha_0676 [ADU26245.1]
  Ethha_1532 [ADU27068.1]
  Ethha_1658 [ADU27193.1]
  Ethha_2349 [ADU27858.1]
  Ethha_0675 [ADU26244.1]
GT5
  Ethha_1995 [ADU27513.1]
GT25
  Ethha_0965 [ADU26519.1]
GT26
  Ethha_1475 [ADU27012.1]
GT28
  Ethha_2192 [ADU27709.1]
  Ethha_0457 [ADU26042.1]
GT35
  Ethha_1996 [ADU27514.1]
  Ethha_2589 [ADU28082.1]
GT51
  Ethha_2751 [ADU28243.1]
GT84+GH189+GH94
  Ethha_0428 [ADU26013.1]
GT119
  Ethha_2052 [ADU27569.1]
  Ethha_1705 [ADU27232.1]
  CXQ68_08755 [AVQ96300.1]
GT121
  CXQ68_10645 [AVQ96641.1]
  Ethha_2079 [ADU27596.1]
GTnc
  Ethha_0674 [ADU26243.1]
  Ethha_2415 [ADU27912.1]
CE4
  Ethha_1375 [ADU26913.1]
  Ethha_2503 [ADU27996.1]
CE20
  CXQ68_04700 [AVQ95596.1]
  Ethha_0907 [ADU26467.1]
CBM48+GH13
  Ethha_1992 [ADU27510.1]
CBM50+CBM50+GH18
  Ethha_2673 [ADU28166.1]